# Chromatin organisation > nucleosome remodeling > ISWI chromatin remodeling complexes > ISWI-CRA complex > component FHA

Organism: Solanum tuberosum
Source: MapMan bin assignment (PLAZA 5.0)

Genes assigned to this bin (1):
- LOC102596119 (transcriptional activator FHA1-like)

Identifier: 12.4.2.3.3
Parent bin: Chromatin organisation > nucleosome remodeling > ISWI chromatin remodeling complexes > ISWI-CRA complex
